16bestgem Scytosiphon promiscuus MALE: drosopterin and aurodrosopterin biosynthesis
Organism: Scytosiphon promiscuus
3 reactions and 5 genes.

1. GTP 7,8-8,9-dihydrolase
   GTP + H2O → H+ + formate + 7,8-dihydroneopterin 3'-triphosphate  (cytosol)
   Genes: S_promiscuus_M_contig13_2600_1

2. 2-Amino-4-hydroxy-6-(erythro-1,2,3-trihydroxypropyl)
   7,8-dihydroneopterin 3'-triphosphate → (6R)-6-pyruvoyl-5,6,7,8-tetrahydropterin + triphosphate + H+  (cytosol)
   Genes: S_promiscuus_M_contig13_2225_1

3. dihydropterin deaminase
   7,8-dihydropterin + H2O + H+ → 7,8-dihydrolumazine + ammonium  (cytosol)
   Genes: (S_promiscuus_M_contig23_6876_1) or (S_promiscuus_M_contig19_4704_1) or (S_promiscuus_M_contig20_5814_1)

Genes: S_promiscuus_M_contig13_2225_1, S_promiscuus_M_contig13_2600_1, S_promiscuus_M_contig23_6876_1, S_promiscuus_M_contig19_4704_1, S_promiscuus_M_contig20_5814_1